EMBL GEMs Saccharothrix espanaensis DSM 44229 type strain DSM 44229, a genome-scale metabolic model of Saccharothrix espanaensis DSM 44229 type strain DSM 44229: subsystems with one or two reactions
The model file names no subsystems; reactions are grouped by the subsystem or pathway that their identifiers have in BiGG, VMH, KEGG or MetaCyc, so a group may be only a fragment of its pathway.

Benzoate degradation
1. 3-oxoadipyl-CoA thiolase (3OXCOAT), EC 2.3.1.174
   CoA + 3-Oxoadipyl-CoA => Acetyl-CoA + Succinyl-CoA  (cytosol)
   Genes: WP_015100182.1

Urea cycle and metabolism of amino groups
1. 4-Aminobutyraldehyde:NAD+ oxidoreductase (4ABUTD), EC 1.2.1.3
   4-Aminobutanal + H2O + NADP+ => 4-Aminobutanoate + 2 H+ + NADPH  (cytosol)
   Genes: WP_015098732.1

Aminosugars metabolism
1. Phosphoacetylglucosamine mutase (ACGAMPM), EC 5.4.2.3
   N-Acetyl-D-glucosamine 6-phosphate <=> N-Acetyl-D-glucosamine 1-phosphate  (cytosol)
   Genes: WP_015105211.1

Carbohydrate Metabolism
1. Acetolactate decarboxylase (ACLDC), EC 4.1.1.5
   (S)-2-Acetolactate + H+ => CO2 + R Acetoin  (cytosol)

Transport of unknown mechanism
1. Acetamide transport, extracellular (ADtr)
   Acetamide [extracellular space] <=> Acetamide [cytosol]

Thiamine metabolism
1. 4 amino 5 hydroxymethyl 2 methylpyrimidine synthetase (AHMMPS)
   5-amino-1-(5-phospho-D-ribosyl)imidazole + 2 H+ => 4-Amino-5-hydroxymethyl-2-methylpyrimidine + Glycolaldehyde + Phosphate  (cytosol)
   Genes: WP_015097906.1

IMP Biosynthesis
1. Phosphoribosylaminoimidazole carboxylase (AIRCr), EC 4.1.1.21
   5-amino-1-(5-phospho-D-ribosyl)imidazole + CO2 <=> 5-amino-1-(5-phospho-D-ribosyl)imidazole-4-carboxylate + H+  (cytosol)
   Genes: (WP_015104950.1 and WP_015104981.1) or (WP_015104981.1 and WP_051076094.1)

Glycerolipid metabolism
1. Alcohol dehydrogenase  glycerol  NADP (ALCD19y), EC 1.1.1.72
   D-Glyceraldehyde + H+ + NADPH => Glycerol + NADP+  (cytosol)
   Genes: WP_015100323.1 or WP_015100897.1
2. D-Glyceraldehyde dehydrogenase (GLYALDDr), EC 1.2.1.3
   D-Glyceraldehyde + H2O + NAD+ => (R)-Glycerate + 2 H+ + NADH  (cytosol)
   Genes: WP_015098732.1 or WP_015102231.1

Ubiquinone Biosynthesis
1. S-adenosylmethione:2-demthylmenaquinone methyltransferase (menaquinone 8) (AMMQT8)
   2-Demethylmenaquinone 8 + S-Adenosyl-L-methionine + H+ => S-Adenosyl-L-homocysteine + Menaquinol 8  (cytosol)
   Genes: WP_041315582.1

Starch metabolism
1. Amylose hydrolysis by alpha-1,4-amylase (AMYLe)
   199 H2O + Amylose (n=300 repeat units, alpha-1,4-glc) => 100 D-Glucose + 100 Maltose  (extracellular space)
   Genes: WP_015104620.1

Urea cycle/amino group metabolism
1. Arginase (ARGN), EC 3.5.3.1
   L-Arginine + H2O => Ornithine + Urea  (cytosol)
   Genes: WP_015101917.1

Alanine, aspartate and glutamate metabolism
1. Aspartate 4-decarboxylase (ASP4DC), EC 4.1.1.12
   L-Aspartate + H+ => L-Alanine + CO2  (cytosol)
   Genes: WP_015101036.1

Glycine, serine and threonine metabolism
1. Betaine-aldehyde dehydrogenase (BETALDHx), EC 1.2.1.8
   Betaine aldehyde + H2O + NAD+ => Glycine betaine + 2 H+ + NADH  (cytosol)
   Genes: WP_015098784.1 or WP_015104667.1
2. Glycine-cleavage complex (GCCa), EC 1.4.4.2
   Glycine + H+ + Lipoylprotein => CO2 + S Aminomethyldihydrolipoylprotein  (cytosol)
   Genes: WP_015103828.1

Alternate Carbon and Nitrogen source, Amines and Polyamines Metabolism
1. Betaine-aldehyde dehydrogenase (BETALDHy), EC 1.2.1.8
   Betaine aldehyde + H2O + NADP+ => Glycine betaine + 2 H+ + NADPH  (cytosol)
   Genes: WP_015104667.1
2. CHOLINE-SULFATASE-RXN (CHOLSH), EC 3.1.6.6
   H2O + Choline sulfate => Choline + H+ + Sulfate  (cytosol)
   Genes: WP_015103215.1

Transport, ABC system
1. Choline sulfate ABC transporter (CHOLSabc)
   ATP [cytosol] + H2O [cytosol] + Choline sulfate [periplasm] => ADP [cytosol] + H+ [cytosol] + Phosphate [cytosol] + Choline sulfate [cytosol]

Folate biosynthesis
1. Dihydroneopterin aldolase (DHNPA_1)
   Dihydroneopterin => Glycolaldehyde + 2 Amino 4 hydroxy 6 hydroxymethyl 7 8 dihydropteridine  (cytosol)

UTP/CTP de novo Synthesis
1. DHORD3, EC 1.3.3.1
   (S)-Dihydroorotate + Menaquinone 6 <=> Orotate + Menaquinol 6  (cytosol)
   Genes: WP_015104285.1

Phenylacetyl-CoA pathway
1. 1,2-Dihydroxy-1,2-dihydrophenylacetyl-CoA Hydratase/Isomerase/Ketothiolase complex (DHPACCOAHIT)
   CoA + 2 H2O + 1,2-Dihydroxy-1,2-dihydrophenylacetyl-CoA => (3S)-3-Hydroxyadipyl-CoA + Acetyl-CoA + H+ + H2  (cytosol)
   Genes: (WP_015098312.1 and WP_015100182.1 and WP_015103779.1) or (WP_015099977.1 and WP_015100182.1 and WP_015103779.1)

Riboflavin metabolism
1. GTP cyclohydrolase II (GTPCII)
   GTP + 3 H2O => Formate + 2 H+ + Diphosphate + 2 5 Diamino 6 hydroxy 4 5 phosphoribosylamino pyrimidine  (cytosol)
   Genes: WP_015103650.1
2. Diaminohydroxyphosphoribosylaminopyrimidine deaminase (DHPPDA)
   H+ + H2O + 2 5 Diamino 6 hydroxy 4 5 phosphoribosylamino pyrimidine => 5-Amino-6-(5'-phosphoribosylamino)uracil + Ammonium  (cytosol)
   Genes: WP_051076065.1 or WP_084672881.1

Methane metabolism
1. Formate dehydrogenase (FDH), EC 1.2.1.2
   Formate + NAD+ => CO2 + NADH  (cytosol)
   Genes: WP_015098823.1 and WP_015098829.1

Photosynthesis
1. Ferredoxin---NADP+ reductase (FNOR), EC 1.18.1.2
   H+ + NADP+ + 2 Reduced ferredoxin <=> NADPH + 2 Oxidized ferredoxin  (cytosol)

Respiratory chain
1. FRDO, EC 1.18.1.2
   NADP+ + Reduced ferredoxin <=> H+ + NADPH + Oxidized ferredoxin  (cytosol)
   Genes: WP_015105341.1 and WP_015105342.1

One carbon pool by folate
1. Glycine cleavage complex (GCCb), EC 2.1.2.10
   5,6,7,8-Tetrahydrofolate + S Aminomethyldihydrolipoylprotein => 5,10-Methylenetetrahydrofolate + Ammonium + Dihydrolipolprotein  (cytosol)
   Genes: WP_015104134.1 or (WP_015104134.1 and WP_015104855.1)

Glucan Metabolism
1. Glucan hydrolysis by beta-1,4- and beta-1,3 glucosidase (GLS)
   3 H2O + Beta-1,3/1,4-glucan (Barley, n=4, Glc beta1->3,4 Glc) => 4 D-Glucose  (cytosol)
   Genes: WP_015098719.1 or WP_015101364.1 or WP_015102186.1
2. Glucan hydrolysis by beta-1,4- and beta-1,3 glucosidase (GLS2)
   5 H2O + Beta-1,3/1,4-glucan (Barley, n=6, Glc beta1->3,4 Glc) => 6 D-Glucose  (cytosol)
   Genes: WP_015098719.1 or WP_015101364.1 or WP_015102186.1

Glyoxylate and dicarboxylate metabolism
1. Glycolate oxidase (GLYCTO1), EC 1.1.3.15
   Glycolate + O2 => Glyoxylate + Hydrogen peroxide  (cytosol)
   Genes: WP_015100536.1 or WP_041315692.1
2. Glyoxylate oxidase (GLXO1)
   Glyoxylate + H2O + NAD+ => 2 H+ + NADH + Oxalate  (cytosol)
   Genes: WP_015098732.1 or WP_015102231.1

Glycogen Metabolism
1. Glycogen hydrolysis by samylases (GLYCOe)
   1124 H2O + Glycogen (n=1500 repeat units) (glc alpha 1,4/6 glc) => 750 D-Glucose + 375 Maltose  (extracellular space)
   Genes: WP_015104620.1

Glutathione metabolism
1. Glutathione peridoxase (GTHPi), EC 1.11.1.9
   2 Reduced glutathione + Hydrogen peroxide => Oxidized glutathione + 2 H2O  (cytosol)
   Genes: WP_015104853.1
2. 5-Oxoproline amidohydrolase (ATP-hydrolysing) (ir) (OPAH), EC 3.5.2.9
   ATP + 2 H2O + 5-Oxoproline => ADP + L-Glutamate + H+ + Phosphate  (cytosol)
   Genes: WP_015098520.1 or WP_015098521.1

Terpenoid backbone biosynthesis
1. Hydroxymethylglutaryl-CoA lyase (HMGL), EC 4.1.3.4
   Hydroxymethylglutaryl CoA => Acetoacetate + Acetyl-CoA  (cytosol)
   Genes: WP_015104998.1

Fatty acid elongation
1. B-ketoacyl synthetase (palmitate, n-C16:0) (KAS8), EC 2.3.1.85
   Acetyl-CoA + 20 H+ + 7 Malonyl-CoA + 14 NADPH => 7 CO2 + 8 CoA + 6 H2O + Hexadecanoate (n-C16:0) + 14 NADP+  (cytosol)
   Genes: WP_015099555.1 and WP_015100760.1

Channel-type facilitator
1. Potassium transport out via proton antiport (Kt3r)
   Potassium [cytosol] + H+ [extracellular space] => H+ [cytosol] + Potassium [extracellular space]
   Genes: WP_015099375.1

Laminarine Metabolism
1. Laminaribiase (LMN2)
   H2O + Laminaribiose => 2 D-Glucose  (cytosol)
   Genes: WP_015101364.1 or WP_015102186.1
2. Laminarinase (extracellular) (LMNe)
   14 H2O + Laminarin (n=30 repeat units, beta -1,3 glc) => 15 Laminaribiose  (extracellular space)
   Genes: WP_015098719.1

Inositol phosphate metabolism
1. Myo Inositol 1 phosphate synthase (MI1PS), EC 5.5.1.4
   D-Glucose 6-phosphate => 1D-myo-Inositol 1-phosphate  (cytosol)
   Genes: WP_015102037.1 or WP_015105769.1

1 2 Propanediol Catabolism
1. Methylmalonate-semialdehyde dehydrogenase (propanol) (MMSAD2), EC 1.2.1.87
   CoA + NAD+ + Propanal <=> H+ + NADH + Propanoyl-CoA  (cytosol)
   Genes: WP_015100467.1

Inositol Metabolism
1. Methylmalonate-semialdehyde dehydrogenase (malonic semialdehyde) (MMSAD3), EC 1.2.1.27
   CoA + Malonate semialdehyde + NAD+ => Acetyl-CoA + CO2 + NADH  (cytosol)
   Genes: WP_015100467.1 or WP_015102070.1

Sugar Metabolism
1. MOTS
   Maltoheptaose => Maltooligosyltrehalose  (cytosol)
   Genes: WP_015103543.1
2. MOTH
   H2O + Maltooligosyltrehalose => Maltopentaose + Trehalose  (cytosol)
   Genes: WP_015103542.1

NAD Metabolism
1. Nicotinate-mononucleotide adenylyltransferase (NADS2), EC 6.3.5.1
   ATP + Deamino-NAD+ + L-Glutamine + H2O => AMP + L-Glutamate + H+ + NAD+ + Diphosphate  (cytosol)
   Genes: WP_015098421.1

Nicotinate and nicotinamide metabolism
1. NAPRTase (NAPRT), EC 2.4.2.11
   H+ + Nicotinate + 5-Phospho-alpha-D-ribose 1-diphosphate => Nicotinate D-ribonucleotide + Diphosphate  (cytosol)
   Genes: WP_041312047.1

Purine metabolism
1. Nucleoside diphosphate kinase  ATPIDP (NDPK9), EC 2.7.4.6
   ATP + IDP => ADP + ITP  (cytosol)
   Genes: WP_015098849.1

Other
1. Ammomnium proton dissociation (NH3c)
   H+ + Ammonia <=> Ammonium  (cytosol)
   Genes: none (spontaneous)

Biomass and maintenance functions
1. Nucleoside-triphosphatase (ATP) (NTP1), EC 3.6.4.9
   ATP + H2O => ADP + H+ + Phosphate  (cytosol)
   Genes: WP_015097912.1 or WP_015105663.1 or WP_041319303.1
2. ATP maintenance requirement (ATPM), EC 3.6.1.15, 3.6.1.3, 3.6.1.5
   ATP + H2O => ADP + H+ + Phosphate  (cytosol)
   Genes: none (spontaneous)

Gluconeogenesis
1. Pyruvate dehydrogenase (lipoamide) (PDHa), EC 1.2.4.1
   H+ + Pyruvate + Lipoamide => CO2 + S-Acetyldihydrolipoamide  (cytosol)
   Genes: WP_015104703.1 or (WP_015103423.1 and WP_041314452.1)
2. Pyruvate dehydrogenase (dihydrolipoamide) reversible (PDHbr), EC 2.3.1.12
   CoA + S-Acetyldihydrolipoamide <=> Acetyl-CoA + Dihydrolipoamide  (cytosol)
   Genes: WP_015103421.1

Phenylalanine metabolism
1. Phenylacetyl-CoA oxygenase/reductase (PHACOAOR)
   H2 + O2 + Phenylacetyl-CoA => 1,2-Dihydroxy-1,2-dihydrophenylacetyl-CoA  (cytosol)
   Genes: WP_015105366.1 and WP_015105368.1 and WP_015105369.1 and WP_015105370.1 and WP_041319438.1

Respiration
1. Polyphosphate kinase (PPK2r)
   ATP + Diphosphate => ADP + Inorganic triphosphate  (cytosol)
   Genes: WP_015099343.1 or WP_015104531.1
2. Polyphosphate kinase (PPKr)
   ATP + Phosphate => ADP + Diphosphate  (cytosol)
   Genes: WP_015099343.1

CoA Biosynthesis
1. 4'-Phosphopantothenate:L-cysteine ligase (PPNCL3), EC 6.3.2.5
   D-4'-Phosphopantothenate + ATP + L-Cysteine => N-((R)-4-Phosphopantothenoyl)-L-cysteine + AMP + H+ + Diphosphate  (cytosol)
   Genes: WP_015103665.1

Vitamin B6 metabolism
1. Pyridoxine oxidase (PYDXNO), EC 1.4.3.5
   O2 + Pyridoxine => Hydrogen peroxide + Pyridoxal  (cytosol)
   Genes: WP_015098000.1

Pyridoxine Metabolism
1. Pyridoxal oxidase (PYDXO), EC 1.4.3.5
   2 Hydrogen peroxide + Pyridoxamine => 2 H2O + Ammonium + 0.5 O2 + Pyridoxal  (cytosol)
   Genes: WP_015098000.1

Nucleotides
1. Sulfate adenylyltransferase (SADT), EC 2.7.7.4
   ATP + H+ + Sulfate => Adenosine 5'-phosphosulfate + Diphosphate  (cytosol)
   Genes: (WP_015098916.1 and WP_015098917.1) or (WP_015103035.1 and WP_041314201.1)

Secondary transporters
1. D sorbitol transport in via proton symport (SBTt2)
   H+ [extracellular space] + D-Sorbitol [extracellular space] => H+ [cytosol] + D-Sorbitol [cytosol]

Cofactor Metabolism
1. SHCHCS
   Isochorismate + Succinic semialdehyde => 2-Succinyl-6-hydroxy-2,4-cyclohexadiene-1-carboxylate + Pyruvate  (cytosol)
   Genes: WP_015105376.1
2. SHCHF2
   Fe2+ + Sirohydrochlorin 2 => 2 H+ + Siroheme  (cytosol)
   Genes: WP_041315048.1

Oxidoreduction of electron transfer metabolites
1. Succinyl-coA reductase (NADPH) (SSCOARy), EC 1.2.1.76
   H+ + NADPH + Succinyl-CoA <=> CoA + NADP+ + Succinic semialdehyde  (cytosol)
   Genes: WP_015105175.1

Energy Metabolism
1. Succinate dehydrogenase cytochrome b (SUCD3)
   FADH2 + Ubiquinone => FAD + Ubiquinol  (cytosol)
   Genes: WP_015101462.1

FUM transport
1. Succinate:fumarate antiporter (SUCFUMt)
   Succinate [cytosol] + Fumarate [extracellular space] <=> Fumarate [cytosol] + Succinate [extracellular space]
   Genes: WP_015101010.1

Cofactor and Prosthetic Group Metabolism
1. Hydrogen peroxide reductase (thioredoxin) (THIORDXi), EC 1.11.1.16
   Hydrogen peroxide + Reduced thioredoxin => 2 H2O + Oxidized thioredoxin  (cytosol)
   Genes: WP_015104853.1 or (WP_015099999.1 and WP_041312060.1) or (WP_015105849.1 and WP_041312060.1)

ATP-driven transport
1. L-threonine transport via ABC system (THRabc)
   ATP [cytosol] + H2O [cytosol] + L-Threonine [extracellular space] => ADP [cytosol] + H+ [cytosol] + Phosphate [cytosol] + L-Threonine [cytosol]
   Genes: WP_015100852.1 and WP_015104056.1 and WP_015104058.1 and WP_015104059.1 and WP_041314838.1

Tryptophan metabolism
1. Tryptophan transaminase (TRPTA), EC 2.6.1.27
   2-Oxoglutarate + L-Tryptophan <=> L-Glutamate + Indolepyruvate  (cytosol)
   Genes: WP_015103217.1 or WP_015105478.1 or WP_015105858.1

Aminosugar metabolism
1. UDP-N-acetyl-D-glucosamine 2-epimerase (Hydrolysis) (UAG2EMA), EC 5.1.3.7
   H2O + UDP-N-acetyl-D-glucosamine => N-Acetyl-D-mannosamine + H+ + UDP  (cytosol)
   Genes: WP_015097599.1 or WP_015098596.1 or WP_015103323.1

Aromatic Compounds Degradation, Toluene Pathway
1. Toluene monooxygenase  pWW0 (XMO), EC 1.14.13, 1.14.13.
   H+ + NADH + O2 + Toluene => H2O + NAD+ + Benzyl alcohol  (cytosol)

Xylan Metabolism
1. Exo-xylosidase (XYLOS2)
   2 H2O + Xylotriose <=> 3 D-Xylose  (cytosol)
   Genes: WP_015101364.1 or WP_015102186.1
2. Exo-xylosidase (XYLOS3)
   H2O + Xylobiose <=> 2 D-Xylose  (cytosol)
   Genes: WP_015101364.1 or WP_015102186.1